DUMP biosynthesis in Natrinema gari JCM 14663

Class: Pyrimidine metabolism. Proteins placed by automatic annotation (unreviewed entries).

Sub-pathway: dUMP from dCTP (dUTP route)
Step 1 of 2: dCTP deaminase (EC 3.5.4.13). Genes: dcd (C486_05360, L9Z799)
  dCTP + H2O + H(+) = dUTP + NH4(+) [RHEA:22680]
